Organism: Actinomadura macrotermitis. Proteins placed by automatic annotation (unreviewed entries).

Member: glycerol-3-phosphate dehydrogenase [NAD(P)(+)] (EC 1.1.1.94); glycerol-3-phosphate dehydrogenase (NAD(+)) (EC 1.1.1.8). Genes: gpsA (ACRB68_11360, A0A7K0BPH7)
  sn-glycerol 3-phosphate + NAD(+) = dihydroxyacetone phosphate + NADH + H(+) [RHEA:11092]
  sn-glycerol 3-phosphate + NADP(+) = dihydroxyacetone phosphate + NADPH + H(+) [RHEA:11096]

Pathway: glycerophospholipid metabolism (membrane lipid metabolism) in Actinomadura macrotermitis.
